# RNA biosynthesis > RNA polymerase III-dependent transcription > TFIIIc transcription factor complex > component TFC7/Tau55

Organism: Oryza brachyantha
Source: MapMan bin assignment (PLAZA 5.0)

Genes assigned to this bin (1):
- OB04G26620

Identifier: 15.4.4.5
Parent bin: RNA biosynthesis > RNA polymerase III-dependent transcription > TFIIIc transcription factor complex
